L-arginine biosynthesis in Fusarium verticillioides 7600

Class: Amino-acid biosynthesis. Proteins placed by automatic annotation (unreviewed entries).

Sub-pathway: L-arginine from L-ornithine and carbamoyl phosphate
Step 3 of 3: argininosuccinate lyase (EC 4.3.2.1). Genes: FVEG_08229 (W7MLS1)
  2-(N(omega)-L-arginino)succinate = fumarate + L-arginine [RHEA:24020]

Sub-pathway: N(2)-acetyl-L-ornithine from L-glutamate
Step 1 of 4: amino-acid N-acetyltransferase (EC 2.3.1.1). Genes: FVEG_07306 (W7MHM5)
  L-glutamate + acetyl-CoA = N-acetyl-L-glutamate + CoA + H(+) [RHEA:24292]
Step 1 of 4: amino-acid N-acetyltransferase (EC 2.3.1.1); glutamate N-acetyltransferase (EC 2.3.1.35). Genes: FVEG_04728 (W7M6L9)
  L-glutamate + acetyl-CoA = N-acetyl-L-glutamate + CoA + H(+) [RHEA:24292]
  N(2)-acetyl-L-ornithine + L-glutamate = N-acetyl-L-glutamate + L-ornithine [RHEA:15349]
Step 2 of 4: acetylglutamate kinase (EC 2.7.2.8). Genes: FVEG_02213 (W7LJ17)
  N-acetyl-L-glutamate + ATP = N-acetyl-L-glutamyl 5-phosphate + ADP [RHEA:14629]

Not placed at a step:
Other members. Genes: FVEG_04105 (W7LUF2), FVEG_04732 (W7M6M1), FVEG_08229 (W7MBV0), FVEG_11230 (W7MLY3), FVEG_09656 (W7MRT5), FVEG_16660 (W7MSH4), FVEG_11104 (W7MX42)
